beta-Alanine metabolism - Pseudooceanicola algae
KEGG pathway palw00410
Organism: Pseudooceanicola algae (Prokaryotes > Bacteria > Alphaproteobacteria > Pseudooceanicola)
The steps and any description are KEGG's general ones. This genome's genes are matched to them by orthology.
Class: Metabolism > Metabolism of other amino acids

Pyrimidine degradation, uracil => beta-alanine, thymine => 3-aminoisobutanoate (module M00046, partly present)
Step 1: Uracil <=> 5,6-Dihydrouracil. 5,6-Dihydrouracil + NAD+ <=> Uracil + NADH + H+ (R00977, EC 1.3.1.1). Catalysed by dihydropyrimidine dehydrogenase (NAD+) subunit PreA: preA (PSAL_017540).
Step 2: 5,6-Dihydrouracil <=> 3-Ureidopropionate. 5,6-Dihydrouracil + H2O <=> 3-Ureidopropionate (R02269, EC 3.5.2.2). Catalysed by dihydropyrimidinase: dht (PSAL_014130).
Step 3: 3-Ureidopropionate <=> beta-Alanine. 3-Ureidopropionate + H2O <=> beta-Alanine + CO2 + Ammonia (R00905, EC 3.5.1.6). Catalysed by beta-ureidopropionase / N-carbamoyl-L-amino-acid hydrolase: hyuC (PSAL_014140), allC (PSAL_030750).
Step 4: New starting compound: Thymine => (R)-5,6-Dihydrothymine. (R)-5,6-Dihydrothymine + NAD+ <=> Thymine + NADH + H+ (R11026, EC 1.3.1.1). Catalysed by dihydropyrimidine dehydrogenase (NAD+) subunit PreA: preA.
Step 5: (R)-5,6-Dihydrothymine => (R)-3-Ureidoisobutyrate. (R)-5,6-Dihydrothymine + H2O <=> (R)-3-Ureidoisobutyrate (R03055, EC 3.5.2.2). Catalysed by dihydropyrimidinase: dht.
Step 6: (R)-3-Ureidoisobutyrate => (R)-3-Amino-2-methylpropanoate. (R)-3-Ureidoisobutyrate + H2O <=> (R)-3-Amino-2-methylpropanoate + CO2 + Ammonia (R04666, EC 3.5.1.6). Catalysed by beta-ureidopropionase / N-carbamoyl-L-amino-acid hydrolase: hyuC, allC.

Further reactions
* Propenoyl-CoA <=> 3-Hydroxypropionyl-CoA. 3-Hydroxypropionyl-CoA <=> Propenoyl-CoA + H2O (R03045, EC 4.2.1.17). Catalysed by 3-hydroxyacyl-CoA dehydrogenase / enoyl-CoA hydratase / 3-hydroxybutyryl-CoA epimerase: fadJ (PSAL_016040).
* 3-Oxopropanoate => Acetyl-CoA. 3-Oxopropanoate + CoA + NAD+ <=> Acetyl-CoA + CO2 + NADH + H+ (R00705, EC 1.2.1.18, 1.2.1.27). Catalysed by malonate-semialdehyde dehydrogenase (acetylating) / methylmalonate-semialdehyde dehydrogenase: bauC (PSAL_011060).
* 3-Oxopropanoate => Acetyl-CoA. 3-Oxopropanoate + CoA + NADP+ <=> Acetyl-CoA + CO2 + NADPH + H+ (R00706, EC 1.2.1.18). Catalysed by malonate-semialdehyde dehydrogenase (acetylating) / methylmalonate-semialdehyde dehydrogenase: bauC.
* 3-Aminopropanal => beta-Alanine. 3-Aminopropanal + NAD+ + H2O <=> beta-Alanine + NADH + H+ (R00904, EC 1.2.1.3). Catalysed by aldehyde dehydrogenase (NAD+): betB_2 (PSAL_026180), ald_1 (PSAL_028830), puuC (PSAL_030230), ald_2 (PSAL_036300).
* 4-Aminobutyraldehyde => 4-Aminobutanoate. 4-Aminobutyraldehyde + NAD+ + H2O <=> 4-Aminobutanoate + NADH + H+ (R02549, EC 1.2.1.3). Catalysed by aldehyde dehydrogenase (NAD+): betB_2, ald_1, puuC, ald_2.
* 1,3-Diaminopropane => 3-Aminopropanal. 1,3-Diaminopropane + Oxygen + H2O <=> 3-Aminopropanal + Ammonia + Hydrogen peroxide (R03139, EC 1.4.3.21). Catalysed by primary-amine oxidase: PSAL_015140.
